Organism: Streptomyces lydicamycinicus. Proteins placed by automatic annotation (unreviewed entries).

Sub-pathway: 2-amino-4-hydroxy-6-hydroxymethyl-7,8-dihydropteridine diphosphate from 7,8-dihydroneopterin triphosphate
Step 3 of 4: dihydroneopterin aldolase (EC 4.1.2.25). Genes: folB (TPA0598_02_00700, A0A0P4R2U9)
  7,8-dihydroneopterin = 6-hydroxymethyl-7,8-dihydropterin + glycolaldehyde [RHEA:10540]
Step 4 of 4: 2-amino-4-hydroxy-6-hydroxymethyldihydropteridine diphosphokinase (EC 2.7.6.3). Genes: folK (TPA0598_02_00690, A0A0P4R1R1)
  6-hydroxymethyl-7,8-dihydropterin + ATP = (7,8-dihydropterin-6-yl)methyl diphosphate + AMP + H(+) [RHEA:11412]

Sub-pathway: 7,8-dihydrofolate from 2-amino-4-hydroxy-6-hydroxymethyl-7,8-dihydropteridine diphosphate and 4-aminobenzoate
Step 1 of 2: dihydropteroate synthase (EC 2.5.1.15). Genes: folP (TPA0598_02_00720, A0A0P4R2G8)
  (7,8-dihydropterin-6-yl)methyl diphosphate + 4-aminobenzoate = 7,8-dihydropteroate + diphosphate [RHEA:19949]

Not placed at a step:
Other members. Genes: folP (TPA0598_01_05720, A0A0P4R1E7)

Pathway: tetrahydrofolate biosynthesis (cofactor biosynthesis) in Streptomyces lydicamycinicus.
